A KEGG organism pathway
Organism: Pseudonocardia dioxanivorans (Prokaryotes > Bacteria > Actinomycetota > Pseudonocardia)
The steps and any description are KEGG's general ones. This genome's genes are matched to them by orthology.

[Reactions]
* Acetyl phosphate <=> Acetate. ATP + Acetate <=> ADP + Acetyl phosphate (R00315, EC 2.7.2.1). Catalysed by acetate kinase: Psed_4838.
* L-Cysteate => Taurine. L-Cysteate <=> Taurine + CO2 (R01682, EC 4.1.1.15). Catalysed by glutamate decarboxylase: Psed_2026, Psed_2046.
* L-Glutamate => 2-Oxoglutarate. L-Glutamate + NAD+ + H2O <=> 2-Oxoglutarate + Ammonia + NADH + H+ (R00243, EC 1.4.1.2). Catalysed by glutamate dehydrogenase: Psed_4805, Psed_5998.
* Taurine => 5-L-Glutamyl-taurine. (5-L-Glutamyl)-peptide + Taurine <=> Peptide + 5-L-Glutamyl-taurine (R01687, EC 2.3.2.2). Catalysed by gamma-glutamyltranspeptidase / glutathione hydrolase: Psed_1341.
* L-Alanine <=> Pyruvate. L-Alanine + NAD+ + H2O <=> Pyruvate + Ammonia + NADH + H+ (R00396, EC 1.4.1.1). Catalysed by alanine dehydrogenase: Psed_5195.
* 3-Sulfino-L-alanine => Hypotaurine. 3-Sulfino-L-alanine <=> Hypotaurine + CO2 (R02466, EC 4.1.1.15). Catalysed by glutamate decarboxylase: Psed_2026, Psed_2046.

This pathway is Taurine and hypotaurine metabolism - Pseudonocardia dioxanivorans.
KEGG pathway pdx00430
Class: Metabolism > Metabolism of other amino acids
